Naphthalene degradation - Aminobacter niigataensis
KEGG pathway anj00626
Organism: Aminobacter niigataensis (Prokaryotes > Bacteria > Alphaproteobacteria > Aminobacter)
Derived from the reference map by orthology, which does not show that the pathway is active here.
Class: Metabolism > Xenobiotics biodegradation and metabolism

[Reactions]
- 1-Hydroxymethylnaphthalene => 1-Naphthaldehyde. 1-Hydroxymethylnaphthalene + NAD+ <=> 1-Naphthaldehyde + NADH + H+ (R06917, EC 1.1.1.1). Catalysed by alcohol dehydrogenase: AMD1_5121; S-(hydroxymethyl)glutathione dehydrogenase / alcohol dehydrogenase: frmA (AMD1_1639), frmA (AMD1_3614).
- (2-Naphthyl)methanol => 2-Naphthaldehyde. (2-Naphthyl)methanol + NAD+ <=> 2-Naphthaldehyde + NADH + H+ (R06927, EC 1.1.1.1). Catalysed by alcohol dehydrogenase: AMD1_5121; S-(hydroxymethyl)glutathione dehydrogenase / alcohol dehydrogenase: frmA.
